S-adenosyl-L-methionine biosynthesis in Corynebacterium suranareeae

Class: Amino-acid biosynthesis. Proteins placed by automatic annotation (unreviewed entries).

Sub-pathway: S-adenosyl-L-methionine from L-methionine
Step 1 of 1: methionine adenosyltransferase (EC 2.5.1.6). Genes: metK (N24_1685, A0A160PPJ6)
  L-methionine + ATP + H2O = S-adenosyl-L-methionine + phosphate + diphosphate [RHEA:21080]
